One subsystem of EMBL GEMs Echinicola pacifica DSM 19836, a genome-scale metabolic model of Echinicola pacifica DSM 19836: 4 reactions and 4 genes.
The model file names no subsystems; reactions are grouped by the subsystem or pathway that their identifiers have in BiGG, VMH, KEGG or MetaCyc, so a group may be only a fragment of its pathway.

1. Aminoacetaldehyde oxidation
   Aminoacetaldehyde + H2O + NAD+ → Glycine + 2 H+ + NADH  (cytosol)
   Genes: WP_026235983.1

2. Adenosine 5'-phosphosulfate reductase;, EC 1.8.4.10
   Adenosine 5'-phosphosulfate + Reduced thioredoxin → AMP + 2 H+ + Sulfite + Oxidized thioredoxin  (cytosol)
   Genes: WP_018472624.1

3. Sulfite reductase (NADPH2), EC 1.8.1.2
   5 H+ + 3 NADPH + Sulfite → 3 H2O + Hydrogen sulfide + 3 NADP+  (cytosol)
   Genes: WP_018472627.1 and WP_018475112.1

4. Thiosulfate Reductase, EC 2.8.1.3
   2 Reduced glutathione + Thiosulfate ⇌ Oxidized glutathione + Hydrogen sulfide + Sulfite  (cytosol)

Subsystem: Sulfur metabolism